Formation of the ternary complex, and subsequently, the 43S complex

Organism: Canis familiaris
Source: Reactome R-CFA-72695

Inferred computationally, by protein orthology, from the curated human pathway; names of forms and residue numbers follow that pathway's proteins.

References, PMID: 592399, 1104615, 641056, 429297

Parent pathway: Cap-dependent Translation Initiation

Steps in order:

1. De novo formation of eIF2:GTP
Equation: EIF2S1:EIF2S2:EIF2S3 + GTP -> eIF2:GTP
Location: cytosol
Where:
  EIF2S1:EIF2S2:EIF2S3 = complex of EIF2S2, EIF2S1, Homologues of EIF2S3
  Homologues of EIF2S3 = any of LOC119868749, EIF2S3
  eIF2:GTP = complex of EIF2S1:EIF2S2:EIF2S3, GTP
References, PMID: 1104615
Followed by: step 2

2. Met-tRNAi binds to eIF2:GTP to form the ternary complex
Equation: eIF2:GTP + Met-tRNAi -> ternary complex
Location: cytosol
Activators (+): GTP
Where:
  ternary complex = complex of eIF2:GTP, Met-tRNAi
References, PMID: 1104615
Follows, from another pathway: eIF2 activation (in Recycling of eIF2:GDP)
Followed by: step 3

3. Formation of the 43S pre-initiation complex
Equation: ternary complex + 40S:eIF3:eIF1A -> 43S complex
Location: cytosol
Where:
  40S:eIF3:eIF1A = complex of 40S ribosomal complex, LOC119868752, eIF3 subunits complex
  40S ribosomal complex = complex of RPS24 (LOC100855538), RPS16, RPS3A, RPS8, RPS7, RPS15, Ghost homologue of 18S rRNA, Homologues of RPS21, RPS11, RPS25, RPS18, RPS27,RPS27L, RPS2(1-293), RPS9, RPS26, RPS12, RPS23, A0A8I3P446, RPS4X,RPS4Y1,RPS4Y2, RPS19, RPS3, RPS28, RPS14, RPS13, RPS27A(77-156) homologue A0A8I3NUE4, Homologues of RPS6, Homologues of RPS10, RPSA, RPS29, LOC106559461, A0A8I3PTD7, LOC119865194, RPS5
  Homologues of RPS21 = any of RPS21 (LOC119876172), LOC100856611
  RPS27,RPS27L = any of A0A8I3Q4U6, A0A8I3S6U7
  RPS4X,RPS4Y1,RPS4Y2 = any of A0A8I3NM91(2-263), Homologues of RPS4Y1
  Homologues of RPS4Y1 = any of LOC102154781, A0A8I3NM91(1-263), RPS4X
  Homologues of RPS6 = any of RPS6, A0A8I3PIQ0
  Homologues of RPS10 = any of A0A8I3PC62, RPS10
  eIF3 subunits complex = complex of EIF3E, EIF3K, EIF3F, EIF3B, EIF3H, EIF3G, EIF3A, EIF3J, EIF3I, EIF3L, EIF3M, EIF3C, EIF3D
  43S complex = complex of 40S ribosomal complex, LOC119868752, ternary complex, eIF3 subunits complex
References, PMID: 592399, 641056, 429297

Genes (56): A0A8I3NM91, A0A8I3NUE4, A0A8I3P446, A0A8I3PC62, A0A8I3PIQ0, A0A8I3PTD7, A0A8I3Q4U6, A0A8I3S6U7, EIF2S1, EIF2S2, EIF2S3, EIF3A, EIF3B, EIF3C, EIF3D, EIF3E, EIF3F, EIF3G, EIF3H, EIF3I, EIF3J, EIF3K, EIF3L, EIF3M, LOC100855538, LOC100856611, LOC102154781, LOC106559461, LOC119865194, LOC119868749, LOC119868752, LOC119876172, RPS10, RPS11, RPS12, RPS13, RPS14, RPS15, RPS16, RPS18, RPS19, RPS2, RPS23, RPS25, RPS26, RPS28, RPS29, RPS3, RPS3A, RPS4X, RPS5, RPS6, RPS7, RPS8, RPS9, RPSA